A KEGG organism pathway
Organism: Candidatus Nitrosopumilus koreensis (Prokaryotes > Archaea > Nitrososphaerota > Nitrosopumilus)
The steps and any description are KEGG's general ones. This genome's genes are matched to them by orthology.

Reactions
  L-Selenocysteine => L-Alanine + Hydrogen selenide. L-Selenocysteine + Reduced acceptor <=> Hydrogen selenide + L-Alanine + Acceptor (R03599, EC 4.4.1.16). Catalysed by cysteine desulfurase / selenocysteine lyase: NKOR_02555, NKOR_09370.
  Selenate => Adenylyl selenate. ATP + Selenate <=> Diphosphate + Adenylyl selenate (R04929, EC 2.7.7.4). Catalysed by sulfate adenylyltransferase: NKOR_09835.
  Selenohomocysteine => L-Selenomethionine. Selenohomocysteine + 5-Methyltetrahydropteroyltri-L-glutamate <=> L-Selenomethionine + Tetrahydropteroyltri-L-glutamate (R09365, EC 2.1.1.13). Catalysed by 5-methyltetrahydrofolate--homocysteine methyltransferase: NKOR_07230, NKOR_07235.
  L-Selenomethionine => Selenomethionyl-tRNA(Met). ATP + L-Selenomethionine + tRNA(Met) <=> AMP + Diphosphate + Selenomethionyl-tRNA(Met) (R04773, EC 6.1.1.10). Catalysed by methionyl-tRNA synthetase: NKOR_05455.
  Selenite => Hydrogen selenide. Hydrogen selenide + 3 NADP+ + 3 H2O <=> Selenite + 3 NADPH + 5 H+ (R03596, EC 1.8.1.9). Catalysed by thioredoxin reductase (NADPH): NKOR_03450.
  Methylselenic acid => Methaneselenol. 2 NADPH + 2 H+ + Methylselenic acid <=> 2 NADP+ + 2 H2O + Methaneselenol (R09372, EC 1.8.1.9). Catalysed by thioredoxin reductase (NADPH): NKOR_03450.

Name of this pathway: Selenocompound metabolism - Candidatus Nitrosopumilus koreensis
KEGG pathway nkr00450
Class: Metabolism > Metabolism of other amino acids
